Phospholipid metabolism in Sphingobacterium alimentarium

Class: Lipid metabolism. Proteins placed by automatic annotation (unreviewed entries).

Member: acyl phosphate:glycerol-3-phosphate acyltransferase (EC 2.3.1.275). Genes: plsY (EDC17_104435, A0A4R3VT98)
  an acyl phosphate + sn-glycerol 3-phosphate = a 1-acyl-sn-glycero-3-phosphate + phosphate [RHEA:34075]
Member: phosphate acyltransferase (EC 2.3.1.274). Genes: plsX (EDC17_100278, A0A4R3W1R4)
  a fatty acyl-[ACP] + phosphate = an acyl phosphate + holo-[ACP] [RHEA:42292]
